Organism: Callithrix jacchus

Ligands in cell-cell communication lists:
ALCAM: listed by ConnectomeDB2025; inferred from the human pair; PMID 31300520
C3: listed by ConnectomeDB2025; inferred from the human pair; PMID 31572401
C4A: listed by ConnectomeDB2025; inferred from the human pair; PMID 31572401
CNTN2: listed by ConnectomeDB2025; inferred from the human pair; PMID 22836270
CXCL17: listed by ConnectomeDB2025; inferred from the human pair; PMID 38502733
EGF: listed by ConnectomeDB2025; inferred from the human pair; PMID 24556756
ENSCJAG00000075128: listed by ConnectomeDB2025; inferred from the human pair; PMID 15695515
FGF2: listed by ConnectomeDB2025; inferred from the human pair; PMID 15695515
FGF4: listed by ConnectomeDB2025; inferred from the human pair; PMID 15695515
FGF7: listed by ConnectomeDB2025; inferred from the human pair; PMID 15695515
FGFBP1: listed by ConnectomeDB2025; inferred from the human pair; PMID 15695515
FGFR1: listed by ConnectomeDB2025; inferred from the human pair; PMID 15695515
HGF: listed by ConnectomeDB2025; inferred from the human pair; PMID 15695515, 18065694
L1CAM: listed by ConnectomeDB2025; inferred from the human pair; PMID 12456642
[this receptor]: listed by ConnectomeDB2025; inferred from the human pair; PMID 15695515
PGF: listed by ConnectomeDB2025; inferred from the human pair; PMID 11986311
PRNP (Major prion protein): listed by ConnectomeDB2025; inferred from the human pair; PMID 15695515
PTN: listed by ConnectomeDB2025; inferred from the human pair; PMID 26408254
SEMA3A: listed by ConnectomeDB2025; inferred from the human pair; PMID 10520994, 15721238, 9331348
SEMA3B: listed by ConnectomeDB2025; inferred from the human pair; PMID 10196546
SEMA3C: listed by ConnectomeDB2025; inferred from the human pair; PMID 26053665, 26194913, 9331348, 9883722
SEMA3D: listed by ConnectomeDB2025; inferred from the human pair; PMID 15456815, 27799363
SEMA3F: listed by ConnectomeDB2025; inferred from the human pair; PMID 15802023, 9331348
SEMA4A: listed by ConnectomeDB2025; inferred from the human pair; PMID 23913274
SERPINC1: listed by ConnectomeDB2025; inferred from the human pair; PMID 15695515
VEGFA: listed by ConnectomeDB2025; inferred from the human pair; PMID 11986311, 15637071, 15695515, 17222790, 25519242, 9529250
VEGFB: listed by ConnectomeDB2025; inferred from the human pair; PMID 10409677

Receptor: NRP1